Mei1
Organism: Mus musculus (translated from human by orthology)
Evidence: text mining, prediction, high-throughput screens or automatic expansion of pathway diagrams; not curated as such by hand
Identifier: Q9D4I2
Protein name: Meiosis inhibitor protein 1

Text-mined or predicted regulation:
Transcription factors without a cited paper, each regulates transcription of Mei1: Ctcf, E2f4, Fos, Gata3, Mitf, Stat1, Tfap2c [PAZAR, DoRothEA confidence D]; Tead2 [ReMap, DoRothEA confidence D]